Organism: Miscanthus sinensis
Source: MapMan bin assignment (PLAZA 5.0)

Light-dependent (4):
Misin11G249300, Misin02G183200, Misin01G193800, Misin12G276200

Light-dependent chaperone (7):
Misin03G157900, Misin02G396000, Misin01G412400, Misin03G030700, Misin13G101300, Misin04G176600, Misin07G311400

MapMan bin: Coenzyme metabolism > chlorophyll metabolism > chlorophyll biosynthesis > protochlorophyllide oxidoreductase (POR) activities
Identifier: 7.13.1.4
Parent bin: Coenzyme metabolism > chlorophyll metabolism > chlorophyll biosynthesis
Child terms with annotated genes: Coenzyme metabolism > chlorophyll metabolism > chlorophyll biosynthesis > protochlorophyllide oxidoreductase (POR) activities > light-dependent POR (4); Coenzyme metabolism > chlorophyll metabolism > chlorophyll biosynthesis > protochlorophyllide oxidoreductase (POR) activities > light-dependent POR chaperone (CPP1) (7)
